Pathway: Autophagy - animal - Monopterus albus (swamp eel)
KEGG pathway malb04140
Organism: Monopterus albus (swamp eel) (Eukaryotes > Animals > Fishes > other Teleostei)
Projected from a reference pathway through KEGG orthologs, so not all of it need apply to this organism.
Class: Cellular Processes > Transport and catabolism

Interactions and regulation (reference wiring, genes placed by orthology):
- Key: -> activation, -| inhibition, => induced expression, =| repressed expression, --- binding, -+- dissociation, ..> indirect effect, -/- lost interaction, ... state change.
- the complex of igf1ra/109969948 [IGF1R] + 109952337 [INS] group (109952337 [INS], 109955249 [INS], 109959979 [INS], 109968712 [INS]) -> irs4b/109955690 [IRS2]
- the complex of igf1ra/109969948 [IGF1R] + 109952337 [INS] group -> hrasa group (hrasa, kras, mras, rras, rras2, 109958833 [KRAS]) (indirect effect)
- irs4b/109955690 [IRS2] -> pik3cb group (pik3cb, pik3ca, pik3cd, pik3r3b, pik3r2, pik3r1, 109974067 [PIK3CA_B_D], 109957384 [PIK3R1_2_3], 109966856 [PIK3R1_2_3], 109970672 [PIK3R1_2_3])
- pik3cb group -> Phosphatidylinositol-3,4,5-trisphosphate (phosphorylation)
- Phosphatidylinositol-3,4,5-trisphosphate -> pdpk1b
- pdpk1b -> akt2 group (akt2, akt3a, akt1, akt3b, 109972703 [AKT]) (phosphorylation)
- akt2 group -| tsc2 (phosphorylation)
- tsc2 -| 109964520 [RHEB]
- 109964520 [RHEB] -> the complex of rptor + deptor/109956291 [DEPTOR] + mtor + akt1s1 + mlst8
- the complex of rptor + deptor/109956291 [DEPTOR] + mtor + akt1s1 + mlst8 -> igbp1; rps6kb1b/rps6kb1a/109956821 [RPS6KB]
- the complex of rptor + deptor/109956291 [DEPTOR] + mtor + akt1s1 + mlst8 -| ulk1a/ulk1b/ulk2; atg13 (phosphorylation)
- rps6kb1b/rps6kb1a/109956821 [RPS6KB] -| irs4b/109955690 [IRS2] (indirect effect)
- igbp1 -> ppp2cb/ppp2cab/109971173 [PPP2C]
- ppp2cb/ppp2cab/109971173 [PPP2C] -| ulk1a/ulk1b/ulk2 (dephosphorylation)
- ulk1a/ulk1b/ulk2 -> atg2b/atg2a; rb1cc1; atg13; becn1; ambra1b; smcr8a/smcr8b (phosphorylation)
- ulk1a/ulk1b/ulk2 -> atg14
- ulk1a/ulk1b/ulk2 --- atg101
- atg13 -> atg9b/atg9a; atg14; vmp1
- atg13 --- rb1cc1; atg101
- rb1cc1 -> atg16l1/atg16l2
- vmp1 -> becn1
- becn1 -> nrbf2b; pik3c3
- nrbf2b -> pik3c3
- pik3c3 -> 1-Phosphatidyl-D-myo-inositol (phosphorylation)
- atg14 -> nrbf2b
- atg14 --- becn1
- atg2b/atg2a --- wipi1 group (wipi1, wipi2, wdr45, wdr45b)
- wipi1 group -> atg16l1/atg16l2
- ambra1b -> becn1 (phosphorylation)
- ambra1b -> traf6
- traf6 -> ulk1a/ulk1b/ulk2 (ubiquitination)
- hrasa group -> pdpk1b (indirect effect)
- hrasa group -> raf1a
- raf1a -> map2k1/map2k2a/109967020 [MAP2K2] (phosphorylation)
- map2k1/map2k2a/109967020 [MAP2K2] -> mapk1/mapk3 (phosphorylation)
- mapk1/mapk3 -> tsc2 (phosphorylation)
- pten/ptenb -| Phosphatidylinositol-3,4,5-trisphosphate (dephosphorylation)
- deptor/109956291 [DEPTOR] -| mtor
- the complex of tbk1 + tank -> smcr8a/smcr8b (phosphorylation)
- the complex of c9orf72 + wdr41 + smcr8a/smcr8b -> rab8a group (rab8a, rab39bb, 109955457 [RAB8A], 109959952 [RAB39B])
- rab8a group --- GDP
- rab8a group --- GTP
- rab8a group -> sqstm1
- 109952891 [RAB1A]/109964354 [RAB1A]/109971819 [RAB1A] -> c9orf72
- c9orf72 --- ulk1a/ulk1b/ulk2; atg13; rb1cc1
- hif1aa/epas1a/hif1al -> ddit4/109961935 [DDIT4]; bnip4/109972353 [BNIP3] (indirect effect)
- bnip4/109972353 [BNIP3] -| 109964520 [RHEB]; the complex of bcl2b + bcl2l1/109956293 [BCL2L1]
- the complex of bcl2b + bcl2l1/109956293 [BCL2L1] -| becn1
- ddit4/109961935 [DDIT4] -> tsc2
- prkcda -> mapk8a group (mapk8a, mapk8b, mapk10, mapk9)
- mapk8a group -| the complex of bcl2b + bcl2l1/109956293 [BCL2L1] (phosphorylation)
- rraga -> the complex of rptor + deptor/109956291 [DEPTOR] + mtor + akt1s1 + mlst8
- mlst8 --- mtor
- stk11 -> prkaa2/prkaa1 (phosphorylation)
- prkaa2/prkaa1 -> tsc2 (phosphorylation)
- prkaa2/prkaa1 -| rptor (phosphorylation)
- rptor --- mtor
- camkk2 -> prkaa2/prkaa1 (phosphorylation)
- map3k7/109959709 [MAP3K7] -> prkaa2/prkaa1 (phosphorylation)
- prkacab group (prkacab, prkacbb, prkacba, prkacaa) -| prkaa2/prkaa1; ulk1a/ulk1b/ulk2; atg13; gabarapb group (gabarapb, map1lc3cl, map1lc3b, map1lc3a, map1lc3c, 109951235 [GABARAP], 109952536 [GABARAP], 109966242 [GABARAP]) (phosphorylation)
- prkacab group -> akt1s1 (phosphorylation)
- akt1s1 -| mtor; rptor
- itpr1b/109956043 [ITPR1] -| becn1
- tp53inp2b -> vmp1; gabarapb group
- stx17 -> atg14
- supt20h -> atg9b/atg9a
- sh3glb1a -> uvrag; atg9b/atg9a
- uvrag -| atg14 (indirect effect)
- uvrag -> rubcn; becn1
- rubcn -| pik3c3 (indirect effect)
- ern2/ern1 -> mapk8a group (indirect effect)
- eif2ak3 -> eif2s1b (phosphorylation)
- eif2ak4 -> eif2s1b (phosphorylation)
- dapk1 group (dapk1, dapk2a, dapk3, dapk2b, 109974564 [DAPK]) -> becn1 (phosphorylation)
- badb -| the complex of bcl2b + bcl2l1/109956293 [BCL2L1]
- hmgb1b/hmgb1a -> becn1
- pik3r4 -> pik3c3
- mtmr3/mtmr4 -| 1-Phosphatidyl-1D-myo-inositol 3-phosphate (dephosphorylation)
- 1-Phosphatidyl-1D-myo-inositol 3-phosphate -> wipi1 group; zfyve1/109952434 [ZFYVE1]/109967991 [ZFYVE1]
- mtmr14 -| 1-Phosphatidyl-1D-myo-inositol 3-phosphate (dephosphorylation)
- atg7 -> atg12; gabarapb group
- atg12 --- atg5
- atg10 -> atg12
- atg16l1/atg16l2 --- the complex of atg5 + atg12
- rab33ba/109957940 [RAB33B]/109965400 [RAB33B] -> atg16l1/atg16l2
- the complex of atg12 + atg5 + atg16l1/atg16l2 -> atg3
- the complex of atg12 + atg5 + atg16l1/atg16l2 -> gabarapb group (indirect effect)
- atg3 -> gabarapb group
- atg4da group (atg4da, atg4c, atg4b, 109973425 [ATG4]) -> gabarapb group
- cflarb -| atg3
- Phosphatidylethanolamine --- gabarapb group
- gabarapb group --- sqstm1 group (sqstm1, nbr1a, nbr1b, optn, calcoco2, tax1bp1b, tax1bp1a, wdfy3)
- sqstm1 group --- uba52 group (uba52, rps27a, ubb, ubc)
- stx17 --- snap29
- snap29 --- vamp8/109969762 [VAMP8]
- ykt6 --- snap29
- snap29 --- stx7l
- gabarapb group --- epg5; plekhm1; vps11 group (vps11, vps16, vps18, vps33a, vps39, vps41); birc6; gorasp2/gorasp1/109961429 [GORASP]
- epg5 --- 109956220 [RAB7A]/109964503 [RAB7A]
- gorasp2/gorasp1/109961429 [GORASP] --- lamp2/lamp1a/lamp1b
- vps11 group --- 109956220 [RAB7A]/109964503 [RAB7A]
- plekhm1 --- 109956220 [RAB7A]/109964503 [RAB7A]

Genes:
- pik3c3 (109971461): phosphatidylinositol 3-kinase catalytic subunit type 3 [K00914; EC 2.7.1.137]
- pik3cb (109951867): phosphatidylinositol 4,5-bisphosphate 3-kinase catalytic subunit beta isoform [K00922; EC 2.7.1.153]
- pik3ca (109969865): phosphatidylinositol 4,5-bisphosphate 3-kinase catalytic subunit alpha isoform isoform X1 [K00922; EC 2.7.1.153]
- pik3cd (109971552): phosphatidylinositol 4,5-bisphosphate 3-kinase catalytic subunit delta isoform isoform X1 [K00922; EC 2.7.1.153]
- 109974067: phosphatidylinositol 4,5-bisphosphate 3-kinase catalytic subunit alpha isoform-like [K00922; EC 2.7.1.153]
- pten (109960336): phosphatidylinositol 3,4,5-trisphosphate 3-phosphatase and dual-specificity protein phosphatase PTEN isoform X1 [K01110; EC 3.1.3.16, 3.1.3.48, 3.1.3.67]
- ptenb (109969673): phosphatidylinositol 3,4,5-trisphosphate 3-phosphatase and dual-specificity protein phosphatase PTEN-like isoform X1 [K01110; EC 3.1.3.16, 3.1.3.48, 3.1.3.67]
- ctsbb (109953279): cathepsin B-like [K01363; EC 3.4.22.1]
- ctsba (109954568): cathepsin B [K01363; EC 3.4.22.1]
- 109951139: cathepsin L1-like [K01365; EC 3.4.22.15]
- 109951416: cathepsin L1-like [K01365; EC 3.4.22.15]
- 109951423: cathepsin L1-like isoform X1 [K01365; EC 3.4.22.15]
- 109951424: cathepsin L1-like [K01365; EC 3.4.22.15]
- ctsl.1 (109955134): cathepsin L1-like [K01365; EC 3.4.22.15]
- cts12 (109962014): cathepsin L1-like [K01365; EC 3.4.22.15]
- ctsd (109971559): cathepsin D [K01379; EC 3.4.23.5]
- napsa (109972414): LOW QUALITY PROTEIN: cathepsin D-like [K01379; EC 3.4.23.5]
- badb (109965841): bcl2-associated agonist of cell death [K02158]
- bcl2b (109957760): apoptosis regulator Bcl-2-like [K02161]
- 109957384: phosphatidylinositol 3-kinase regulatory subunit alpha-like isoform X1 [K02649]
- pik3r3b (109965201): phosphatidylinositol 3-kinase regulatory subunit gamma isoform X1 [K02649]
- 109966856: phosphatidylinositol 3-kinase regulatory subunit gamma-like isoform X1 [K02649]
- pik3r2 (109969301): phosphatidylinositol 3-kinase regulatory subunit beta [K02649]
- pik3r1 (109969763): phosphatidylinositol 3-kinase regulatory subunit alpha isoform X1 [K02649]
- 109970672: phosphatidylinositol 3-kinase regulatory subunit gamma-like [K02649]
- hrasa (109970774): GTPase HRas [K02833]
- uba52 (109966870): ubiquitin-large subunit ribosomal protein L40e [K02927]
- rps27a (109951596): ubiquitin-small subunit ribosomal protein S27Ae [K02977]
- traf6 (109965061): TNF receptor-associated factor 6 [K03175; EC 2.3.2.27]
- eif2s1b (109962271): eukaryotic translation initiation factor 2 subunit 1 isoform X1 [K03237]
- prkacab (109952408): cAMP-dependent protein kinase catalytic subunit alpha [K04345; EC 2.7.11.11]
- prkacbb (109957708): cAMP-dependent protein kinase catalytic subunit beta [K04345; EC 2.7.11.11]
- prkacba (109958253): cAMP-dependent protein kinase catalytic subunit beta-like isoform X1 [K04345; EC 2.7.11.11]
- prkacaa (109965931): cAMP-dependent protein kinase catalytic subunit alpha [K04345; EC 2.7.11.11]
- raf1a (109966113): RAF proto-oncogene serine/threonine-protein kinase isoform X1 [K04366; EC 2.7.11.1]
- map2k1 (109971216): dual specificity mitogen-activated protein kinase kinase 1 [K04368; EC 2.7.12.2]
- 109967020: dual specificity mitogen-activated protein kinase kinase 2-like [K04369; EC 2.7.12.2]
- map2k2a (109974179): dual specificity mitogen-activated protein kinase kinase 2 [K04369; EC 2.7.12.2]
- mapk1 (109951143): mitogen-activated protein kinase 1 [K04371; EC 2.7.11.24]
- mapk3 (109958888): mitogen-activated protein kinase 1-like [K04371; EC 2.7.11.24]
- ppp2cb (109957364): serine/threonine-protein phosphatase 2A catalytic subunit beta isoform [K04382; EC 3.1.3.16]
- ppp2cab (109966816): serine/threonine-protein phosphatase 2A catalytic subunit alpha isoform [K04382; EC 3.1.3.16]
- 109971173: serine/threonine-protein phosphatase 2A catalytic subunit beta isoform-like [K04382; EC 3.1.3.16]
- 109959709: mitogen-activated protein kinase kinase kinase 7-like [K04427; EC 2.7.11.25]
- map3k7 (109967378): mitogen-activated protein kinase kinase kinase 7 isoform X1 [K04427; EC 2.7.11.25]
- mapk8a (109961054): mitogen-activated protein kinase 8 isoform X1 [K04440; EC 2.7.11.24]
- mapk8b (109969172): mitogen-activated protein kinase 8-like [K04440; EC 2.7.11.24]
- mapk10 (109972323): mitogen-activated protein kinase 10 [K04440; EC 2.7.11.24]
- mapk9 (109973158): mitogen-activated protein kinase 9-like isoform X1 [K04440; EC 2.7.11.24]
- akt2 (109960381): RAC-beta serine/threonine-protein kinase [K04456; EC 2.7.11.1]
- akt3a (109962723): RAC-gamma serine/threonine-protein kinase isoform X1 [K04456; EC 2.7.11.1]
- akt1 (109968350): RAC-alpha serine/threonine-protein kinase [K04456; EC 2.7.11.1]
- 109972703: RAC-beta serine/threonine-protein kinase-like [K04456; EC 2.7.11.1]
- akt3b (109974815): RAC-gamma serine/threonine-protein kinase-like [K04456; EC 2.7.11.1]
- 109952337: insulin-like [K04526]
- 109955249: insulin-like [K04526]
- 109959979: insulin-like [K04526]
- 109968712: insulin [K04526]
- 109956293: LOW QUALITY PROTEIN: bcl-2-like protein 1 [K04570]
- bcl2l1 (109974129): LOW QUALITY PROTEIN: bcl-2-like protein 1 [K04570]
- 109956821: ribosomal protein S6 kinase beta-2-like isoform X1 [K04688; EC 2.7.11.1]
- rps6kb1b (109960282): ribosomal protein S6 kinase beta-1-like [K04688; EC 2.7.11.1]
- rps6kb1a (109967059): ribosomal protein S6 kinase beta-1-like isoform X1 [K04688; EC 2.7.11.1]
- cflarb (109957132): CASP8 and FADD-like apoptosis regulator [K04724]
- 109956043: inositol 1,4,5-trisphosphate receptor type 1 isoform X1 [K04958]
- itpr1b (109956224): LOW QUALITY PROTEIN: inositol 1,4,5-trisphosphate receptor type 1-like [K04958]
- igf1ra (109966709): insulin-like growth factor 1 receptor [K05087; EC 2.7.10.1]
- 109969948: insulin-like growth factor 1 receptor isoform X1 [K05087; EC 2.7.10.1]
- tbk1 (109967667): serine/threonine-protein kinase TBK1 isoform X1 [K05410; EC 2.7.11.10]
- prkcda (109964491): protein kinase C delta type-like [K06068; EC 2.7.11.13]
- pdpk1b (109963581): 3-phosphoinositide-dependent protein kinase 1 isoform X1 [K06276; EC 2.7.11.1]
- lamp2 (109955053): lysosome-associated membrane glycoprotein 2 isoform X1 [K06528]
- lamp1a (109964555): lysosome-associated membrane glycoprotein 1 [K06528]
- lamp1b (109965326): lysosome-associated membrane glycoprotein 1-like [K06528]
- 109955690: insulin receptor substrate 2-like isoform X1 [K07187]
- irs4b (109973872): insulin receptor substrate 2-B-like [K07187]
- prkaa2 (109962062): 5'-AMP-activated protein kinase catalytic subunit alpha-2 isoform X1 [K07198; EC 2.7.11.31]
- prkaa1 (109971334): 5'-AMP-activated protein kinase catalytic subunit alpha-1 [K07198; EC 2.7.11.31]
- mtor (109967123): LOW QUALITY PROTEIN: serine/threonine-protein kinase mTOR [K07203; EC 2.7.11.1]
- rptor (109956793): LOW QUALITY PROTEIN: regulatory-associated protein of mTOR [K07204]
- tsc2 (109957851): tuberin isoform X1 [K07207]
- 109964520: GTP-binding protein Rheb-like [K07208]
- stk11 (109969373): serine/threonine-protein kinase STK11 isoform X1 [K07298; EC 2.7.11.1]
- camkk2 (109965640): calcium/calmodulin-dependent protein kinase kinase 2-like [K07359; EC 2.7.11.17]
- 109958833: GTPase HRas-like [K07827]
- kras (109970760): GTPase KRas isoform X1 [K07827]
- rras (109964791): ras-related protein R-Ras [K07830]
- rras2 (109965701): ras-related protein R-Ras2 [K07830]
- mras (109968557): ras-related protein M-Ras [K07831]
- 109952891: ras-related protein ORAB-1-like isoform X1 [K07874]
- 109964354: ras-related protein ORAB-1-like [K07874]
- 109971819: ras-related protein ORAB-1 [K07874]
- 109956220: ras-related protein rab7 [K07897; EC 3.6.5.2]
- 109964503: ras-related protein rab7-like [K07897; EC 3.6.5.2]
- 109955457: ras-related protein Rab-8A-like [K07901]
- rab8a (109967420): ras-related protein Rab-8A [K07901]
- 109957940: uncharacterized protein LOC109957940 [K07920]
- 109965400: ras-related protein Rab-33B-like isoform X1 [K07920]
- rab33ba (109966417): ras-related protein Rab-33B [K07920]
- 109959952: ras-related protein Rab-39B-like [K07925]
- rab39bb (109971359): ras-related protein Rab-39B [K07925]
- mlst8 (109969193): target of rapamycin complex subunit LST8 [K08266]
- hif1aa (109955092): hypoxia-inducible factor 1 alpha [K08268]
- epas1a (109963058): hypoxia-inducible factor 1 alpha [K08268]
- hif1al (109973547): hypoxia-inducible factor 1 alpha [K08268]
- ulk2 (109952850): serine/threonine-protein kinase ULK2 isoform X1 [K08269; EC 2.7.11.1]
- 109961935: DNA-damage-inducible transcript 4 [K08270]
- ddit4 (109963009): DNA-damage-inducible transcript 4 [K08270]
- atg13 (109960566): autophagy-related protein 13 isoform X1 [K08331]
- pik3r4 (109970105): phosphoinositide 3-kinase regulatory subunit 4 isoform X1 [K08333; EC 2.7.11.1]
- becn1 (109963002): beclin-1 [K08334]
- atg12 (109970173): ubiquitin-like protein ATG12 [K08336]
- atg7 (109963128): LOW QUALITY PROTEIN: ubiquitin-like modifier-activating enzyme ATG7 [K08337]
- atg5 (109968941): autophagy protein 5 isoform X1 [K08339]
- 109951235: gamma-aminobutyric acid receptor-associated protein-like 2 [K08341]
- gabarapb (109951396): gamma-aminobutyric acid receptor-associated protein [K08341]
- 109952536: gamma-aminobutyric acid receptor-associated protein-like 2 isoform X1 [K08341]
- 109966242: gamma-aminobutyric acid receptor-associated protein-like 1 [K08341]
- atg4da (109958383): cysteine protease ATG4D [K08342; EC 3.4.22.-]
- atg4c (109961688): cysteine protease ATG4C [K08342; EC 3.4.22.-]
- atg4b (109965757): cysteine protease ATG4B [K08342; EC 3.4.22.-]
- 109973425: cysteine protease ATG4D-like isoform X1 [K08342; EC 3.4.22.-]
- atg3 (109952752): ubiquitin-like-conjugating enzyme ATG3 isoform X1 [K08343]
- stx7l (109962263): syntaxin-7-like [K08488]
- stx17 (109964093): syntaxin-17 [K08491]
- snap29 (109956489): synaptosomal-associated protein 29 [K08509]
- vamp8 (109954984): vesicle-associated membrane protein 8 isoform X1 [K08512]
- 109969762: vesicle-associated membrane protein 8-like [K08512]
- ykt6 (109956677): synaptobrevin homolog YKT6 [K08516]
- ubb (109960399): ubiquitin B/C [K08770]
- ubc (109974756): ubiquitin B/C [K08770]
- dapk1 (109951140): LOW QUALITY PROTEIN: death-associated protein kinase 1 [K08803; EC 2.7.11.1]
- dapk2a (109951241): death-associated protein kinase 2-like [K08803; EC 2.7.11.1]
- dapk3 (109955329): death-associated protein kinase 3 isoform X1 [K08803; EC 2.7.11.1]
- dapk2b (109971204): death-associated protein kinase 2 [K08803; EC 2.7.11.1]
- 109974564: death-associated protein kinase 2-like isoform X1 [K08803; EC 2.7.11.1]
- ern2 (109968226): serine/threonine-protein kinase/endoribonuclease IRE1-like isoform X1 [K08852; EC 2.7.11.1, 3.1.26.-]
- ern1 (109971528): serine/threonine-protein kinase/endoribonuclease IRE1 [K08852; EC 2.7.11.1, 3.1.26.-]
- eif2ak3 (109962460): eukaryotic translation initiation factor 2-alpha kinase 3 [K08860; EC 2.7.11.1]
- map1lc3cl (109956995): microtubule-associated proteins 1A/1B light chain 3C-like [K10435]
- map1lc3b (109962563): microtubule-associated proteins 1A/1B light chain 3B [K10435]
- map1lc3a (109966899): microtubule-associated proteins 1A/1B light chain 3A [K10435]
- map1lc3c (109971783): microtubule-associated proteins 1A/1B light chain 3C [K10435]
- birc6 (109960050): baculoviral IAP repeat-containing protein 6 isoform X1 [K10586; EC 2.3.2.23]
- hmgb1b (109967508): high mobility group protein B1-like [K10802]
- hmgb1a (109971913): high mobility group protein B1-like [K10802]
- sh3glb1a (109974684): endophilin-B1 [K11248]
- tank (109957069): TRAF family member-associated NF-kappa-B activator [K12650]
- sqstm1 (109951117): sequestosome-1 [K14381]
- bnip4 (109958464): BCL2/adenovirus E1B 19 kDa protein-interacting protein 3 [K15464]
- 109972353: BCL2/adenovirus E1B 19 kDa protein-interacting protein 3-like isoform X1 [K15464]
- akt1s1 (109963177): proline-rich AKT1 substrate 1 [K16184]
- rraga (109959592): Ras-related GTP-binding protein A/B [K16185]
- eif2ak4 (109951637): eIF-2-alpha kinase GCN2 isoform X1 [K16196; EC 2.7.11.1]
- rb1cc1 (109957775): RB1-inducible coiled-coil protein 1 isoform X1 [K17589]
- 109952434: zinc finger FYVE domain-containing protein 1-like [K17603]
- zfyve1 (109962161): zinc finger FYVE domain-containing protein 1 isoform X1 [K17603]
- 109967991: zinc finger FYVE domain-containing protein 1-like isoform X1 [K17603]
- igbp1 (109957534): immunoglobulin-binding protein 1 [K17606]
- atg10 (109951162): ubiquitin-like-conjugating enzyme ATG10 isoform X1 [K17888]
- atg14 (109972480): beclin 1-associated autophagy-related key regulator [K17889]
- atg16l1 (109972720): autophagy-related protein 16-1 isoform X1 [K17890]
- atg2b (109955026): autophagy-related protein 2 homolog B isoform X1 [K17906]
- atg2a (109955764): LOW QUALITY PROTEIN: autophagy-related protein 2 homolog A [K17906]
- atg9b (109957632): autophagy-related protein 9A-like isoform X1 [K17907]
- atg9a (109968045): autophagy-related protein 9A [K17907]
- wipi1 (109963655): WD repeat domain phosphoinositide-interacting protein 1 [K17908]
- wipi2 (109972424): WD repeat domain phosphoinositide-interacting protein 2 isoform X1 [K17908]
- ambra1b (109969085): LOW QUALITY PROTEIN: activating molecule in BECN1-regulated autophagy protein 1 [K17985]
- nbr1a (109969558): next to BRCA1 gene 1 protein-like isoform X1 [K17987]
- nbr1b (109973699): next to BRCA1 gene 1 protein-like [K17987]
- mtmr3 (109959668): myotubularin-related protein 3 isoform X1 [K18082; EC 3.1.3.48, 3.1.3.64, 3.1.3.95]
- mtmr4 (109960439): myotubularin-related protein 4 isoform X1 [K18082; EC 3.1.3.48, 3.1.3.64, 3.1.3.95]
- mtmr14 (109960052): myotubularin-related protein 14 [K18086; EC 3.1.3.64, 3.1.3.95]
- rubcn (109958197): run domain Beclin-1-interacting and cysteine-rich domain-containing protein isoform X1 [K19330]
- atg101 (109972866): autophagy-related protein 101 [K19730]
- optn (109960906): optineurin [K19946]
- vps11 (109972031): vacuolar protein sorting-associated protein 11 homolog isoform X1 [K20179]
- vps16 (109971095): vacuolar protein sorting-associated protein 16 homolog [K20180]
- vps18 (109962240): vacuolar protein sorting-associated protein 18 homolog isoform X1 [K20181]
- vps33a (109954981): vacuolar protein sorting-associated protein 33A [K20182]
- vps39 (109962459): vam6/Vps39-like protein isoform X1 [K20183]
- vps41 (109971495): vacuolar protein sorting-associated protein 41 homolog isoform X1 [K20184]
- 109956291: LOW QUALITY PROTEIN: DEP domain-containing mTOR-interacting protein-like [K20402]
- deptor (109964878): DEP domain-containing mTOR-interacting protein isoform X1 [K20402]
- atg16l2 (109951807): autophagy-related protein 16-2-like isoform X1 [K20868]
- supt20h (109971894): transcription factor SPT20 homolog isoform X1 [K21245]
- nrbf2b (109966690): nuclear receptor-binding factor 2 [K21246]
- tp53inp2b (109964669): tumor protein p53-inducible nuclear protein 2 [K21247]
- vmp1 (109960373): vacuole membrane protein 1 [K21248]
- uvrag (109972869): UV radiation resistance-associated gene protein isoform X1 [K21249]
- tax1bp1b (109967314): LOW QUALITY PROTEIN: tax1-binding protein 1 [K21347]
- tax1bp1a (109968114): tax1-binding protein 1 homolog A-like isoform X1 [K21347]
- calcoco2 (109962741): calcium-binding and coiled-coil domain-containing protein 2 isoform X1 [K21348]
- ulk1a (109954765): serine/threonine-protein kinase ULK1-like isoform X1 [K21357; EC 2.7.11.1]
- ulk1b (109965629): serine/threonine-protein kinase ULK1-like isoform X1 [K21357; EC 2.7.11.1]
- wdfy3 (109957289): WD repeat and FYVE domain-containing protein 3 isoform X1 [K22262]
- wdr45 (109953047): WD repeat domain phosphoinositide-interacting protein 4 [K22991]
- wdr45b (109965144): WD repeat domain phosphoinositide-interacting protein 3 isoform X1 [K22991]
- plekhm1 (109969584): pleckstrin homology domain-containing family M member 1 [K23282]
- c9orf72 (109965021): protein C9orf72 homolog isoform X1 [K23609]
- wdr41 (109951788): LOW QUALITY PROTEIN: WD repeat-containing protein 41 [K23610]
- smcr8a (109952653): Smith-Magenis syndrome chromosomal region candidate gene 8 protein homolog [K23611]
- smcr8b (109973292): Smith-Magenis syndrome chromosomal region candidate gene 8 protein-like [K23611]
- epg5 (109956912): ectopic P granules protein 5 homolog [K23883]
- gorasp2 (109958071): Golgi reassembly-stacking protein [K26797]
- 109961429: Golgi reassembly-stacking protein [K26797]
- gorasp1 (109962677): Golgi reassembly-stacking protein [K26797]
- gorasp2 (109974087): Golgi reassembly-stacking protein [K26797]
